Organism: Zea mays Il14H
Source: MaizeGDB_E2P2_Il14H E2P2 pathway table (computationally predicted pathway/genome database)

Steps:
1. H+ + pyruvate => acetaldehyde + CO2 (EC 4.1.1.1)
   enzyme: pyruvate decarboxylase, encoded by Zm00028ab013830, Zm00028ab214930, Zm00028ab340170, Zm00028ab345060, Zm00028ab361160, Zm00028ab391160
2. acetaldehyde + NADH + H+ <=> ethanol + NAD+ (EC 1.1.1.1)
   enzyme: alcohol dehydrogenase, encoded by Zm00028ab007030, Zm00028ab007040, Zm00028ab027060, Zm00028ab027070, Zm00028ab055560, Zm00028ab057170, Zm00028ab173520, Zm00028ab191060, Zm00028ab266140, Zm00028ab298450

Genes (16): Zm00028ab013830, Zm00028ab214930, Zm00028ab340170, Zm00028ab345060, Zm00028ab361160, Zm00028ab391160, Zm00028ab007030, Zm00028ab007040, Zm00028ab027060, Zm00028ab027070, Zm00028ab055560, Zm00028ab057170, Zm00028ab173520, Zm00028ab191060, Zm00028ab266140, Zm00028ab298450

The pathway described above is: pyruvate fermentation to ethanol II

Identifier: PWY-5486
Synonyms: pyruvic acid fermentation to ethanol II
Pathway class: Pyruvate Fermentation to Ethanol
Linked pathways: pyruvate -> chitin deacetylation
Evidence in the reference record: computational

Summary (from the reference record of this pathway):
Plants need to be able to survive under low oxygen conditions, for example, during flooding. In order to be able to maintain glycolysis under these conditions, they need to regenerate NAD+ through fermentation. There is evidence for the presence of the two enzymes required for the conversion of pyruvate to ethanol via an acetaldehyde intermediate in Arabidopsis [PMID 12857811]. In general, this is a common natural pathway that is also used for the generation of alcoholic beverages and breads. The enzyme pyruvate decarboxylase (PDC) catalyzes the key step of this pathway. This enzyme is common in higher plants and fungi, but is rare in prokaryotes, and completely absent in animals[PMID 9655927]. The only prokaryotes in which PDC activity has been confirmed (as of 2007) are Zymomonas mobilis, Sarcina ventriculi, Clostridium botulinum, Acetobacter species and Erwinia amylovora. While the pathway in mostly known for its occurence in yeast, it is also common in higher plants upon conditions of oxygen deprivation caused by flooding (see sucrose degradation II (sucrose synthase)). General Background This pathway describes a fermentation of pyruvate to ethanol, a common natural pathway that is also used for the generation of alcoholic beverages and breads. The enzyme ENZRXN-12106 (PDC) catalyzes the key step of this pathway. This enzyme is common in higher plants and fungi, but is rare in prokaryotes, and completely absent in animals [PMID 9655927]. The only prokaryotes in which PDC activity has been confirmed (as of 2007) are Zymomonas mobilis, Clostridium ventriculi, Clostridium botulinum, Acetobacter species and Erwinia amylovora. While the pathway in mostly known for its occurence in yeast, it is also common in higher plants upon conditions of oxygen deprivation caused by flooding (see sucrose degradation II (sucrose synthase)).
